Organism: Beta vulgaris subsp. vulgaris
Source: MapMan bin assignment (MapMan store resource 534)

Genes assigned to this bin (2):
- bv2_046080_szqj
- bv3_067160_twjk

MapMan bin: RNA processing > pre-RNA splicing > U2-type-intron-specific major spliceosome > U2 small nuclear ribonucleoprotein particle (snRNP) > splicing factor 3B complex > component SF3B3/SAP130
Identifier: 16.1.1.2.4.3
Parent bin: RNA processing > pre-RNA splicing > U2-type-intron-specific major spliceosome > U2 small nuclear ribonucleoprotein particle (snRNP) > splicing factor 3B complex
